Porphyrin metabolism - Erwinia persicina
KEGG pathway epe00860
Organism: Erwinia persicina (Prokaryotes > Bacteria > Enterobacteria > Erwinia)
Genes are placed on KEGG's reference pathway by orthology. The organism may not use every step.
Class: Metabolism > Metabolism of cofactors and vitamins

## Heme biosynthesis, plants and bacteria, glutamate => heme (module M00121, complete in this genome)
1. L-Glutamate => L-Glutamyl-tRNA(Glu). tRNA(Glu) + L-Glutamate + ATP <=> L-Glutamyl-tRNA(Glu) + Diphosphate + AMP (R05578, EC 6.1.1.17). Catalysed by glutamyl-tRNA synthetase: CI789_02075.
2. L-Glutamyl-tRNA(Glu) => (S)-4-Amino-5-oxopentanoate. L-Glutamyl-tRNA(Glu) + NADPH + H+ <=> (S)-4-Amino-5-oxopentanoate + tRNA(Glu) + NADP+ (R04109, EC 1.2.1.70). Catalysed by glutamyl-tRNA reductase: CI789_09450.
3. (S)-4-Amino-5-oxopentanoate => 5-Aminolevulinate. 5-Aminolevulinate <=> (S)-4-Amino-5-oxopentanoate (R02272, EC 5.4.3.8). Catalysed by glutamate-1-semialdehyde 2,1-aminomutase: hemL (CI789_14520).
4. 5-Aminolevulinate => Porphobilinogen. 2 5-Aminolevulinate <=> Porphobilinogen + 2 H2O (R00036, EC 4.2.1.24). Catalysed by porphobilinogen synthase: CI789_06325.
5. Porphobilinogen => Hydroxymethylbilane. 4 Porphobilinogen + H2O <=> Hydroxymethylbilane + 4 Ammonia (R00084, EC 2.5.1.61). Catalysed by hydroxymethylbilane synthase: CI789_17640.
6. Hydroxymethylbilane => Uroporphyrinogen III. Hydroxymethylbilane <=> Uroporphyrinogen III + H2O (R03165, EC 4.2.1.75). Catalysed by uroporphyrinogen-III synthase: CI789_17645.
7. Uroporphyrinogen III => Coproporphyrinogen III. Uroporphyrinogen III <=> Coproporphyrinogen III + 4 CO2 (R03197, EC 4.1.1.37). Catalysed by uroporphyrinogen decarboxylase: CI789_17280.
8. Coproporphyrinogen III => Protoporphyrinogen IX. Coproporphyrinogen III + Oxygen <=> Protoporphyrinogen IX + 2 CO2 + 2 H2O (R03220, EC 1.3.3.3). Catalysed by coproporphyrinogen III oxidase: CI789_01915. Alternatively: Coproporphyrinogen III + 2 S-Adenosyl-L-methionine <=> Protoporphyrinogen IX + 2 CO2 + 2 L-Methionine + 2 5'-Deoxyadenosine (R06895, EC 1.3.98.3). Catalysed by oxygen-independent coproporphyrinogen III oxidase: hemN (CI789_18505).
9. Protoporphyrinogen IX => Protoporphyrin. Protoporphyrinogen IX + 3 Quinone <=> Protoporphyrin + 3 Hydroquinone (R09489, EC 1.3.5.3). Catalysed by menaquinone-dependent protoporphyrinogen oxidase: CI789_17445.
10. Protoporphyrin => Heme. Protoporphyrin + Fe2+ <=> Heme + 2 H+ (R00310, EC 4.98.1.1). Catalysed by protoporphyrin/coproporphyrin ferrochelatase: CI789_13245.

## Siroheme biosynthesis, glutamyl-tRNA => siroheme (module M00846, complete in this genome)
1. L-Glutamyl-tRNA(Glu) => (S)-4-Amino-5-oxopentanoate. Reaction R04109 (CI789_09450), as in step 2 of module M00121.
2. (S)-4-Amino-5-oxopentanoate => 5-Aminolevulinate. Reaction R02272 (hemL), as in step 3 of module M00121.
3. 5-Aminolevulinate => Porphobilinogen. Reaction R00036 (CI789_06325), as in step 4 of module M00121.
4. Porphobilinogen => Hydroxymethylbilane. Reaction R00084 (CI789_17640), as in step 5 of module M00121.
5. Hydroxymethylbilane => Uroporphyrinogen III. Reaction R03165 (CI789_17645), as in step 6 of module M00121.
6. Uroporphyrinogen III => Precorrin 2. 2 S-Adenosyl-L-methionine + Uroporphyrinogen III <=> 2 S-Adenosyl-L-homocysteine + Precorrin 2 (R03194, EC 2.1.1.107). Catalysed by uroporphyrin-III C-methyltransferase / precorrin-2 dehydrogenase / sirohydrochlorin ferrochelatase: cobA (CI789_00625); uroporphyrin-III C-methyltransferase: cobA (CI789_09325); uroporphyrin-III C-methyltransferase: CI789_17650.
7. Precorrin 2 => Sirohydrochlorin. Precorrin 2 + NAD+ <=> Sirohydrochlorin + NADH + H+ (R03947, EC 1.3.1.76). Catalysed by uroporphyrin-III C-methyltransferase / precorrin-2 dehydrogenase / sirohydrochlorin ferrochelatase: cobA.
8. Sirohydrochlorin => Siroheme. Siroheme + 2 H+ <=> Fe2+ + Sirohydrochlorin (R02864, EC 4.99.1.4). Catalysed by uroporphyrin-III C-methyltransferase / precorrin-2 dehydrogenase / sirohydrochlorin ferrochelatase: cobA.

## Further reactions
* Cob(II)yrinate a,c diamide => Adenosyl cobyrinate a,c diamide. 2 ATP + 2 Cob(II)yrinate a,c diamide + [Reduced NADPH---hemoprotein reductase] <=> 2 Triphosphate + 2 Adenosyl cobyrinate a,c diamide + [Oxidized NADPH---hemoprotein reductase] (R12184, EC 2.5.1.17). Catalysed by cob(I)alamin adenosyltransferase: cobO (CI789_07315).
* Coproporphyrin III => Fe-coproporphyrin III. Fe-coproporphyrin III + 2 H+ <=> Coproporphyrin III + Fe2+ (R11329, EC 4.99.1.9). Catalysed by protoporphyrin/coproporphyrin ferrochelatase: CI789_13245.
* Cob(I)yrinate a,c diamide => Adenosyl cobyrinate a,c diamide. Cob(I)yrinate a,c diamide + ATP <=> Adenosyl cobyrinate a,c diamide + Triphosphate (R05220, EC 2.5.1.17). Catalysed by cob(I)alamin adenosyltransferase: cobO.
* Uroporphyrinogen I => Coproporphyrinogen I. Uroporphyrinogen I <=> Coproporphyrinogen I + 4 CO2 (R04972, EC 4.1.1.37). Catalysed by uroporphyrinogen decarboxylase: CI789_17280.
* Heme => Heme O. Heme + H2O + trans,trans-Farnesyl diphosphate <=> Heme O + Diphosphate (R07411, EC 2.5.1.141). Catalysed by heme o synthase: CI789_13575.
* Cob(I)alamin => Cobamide coenzyme. ATP + Cob(I)alamin <=> Triphosphate + Cobamide coenzyme (R01492, EC 2.5.1.17). Catalysed by cob(I)alamin adenosyltransferase: cobO.
* Cobinamide => Adenosyl cobinamide. ATP + Cobinamide <=> Triphosphate + Adenosyl cobinamide (R07268, EC 2.5.1.17). Catalysed by cob(I)alamin adenosyltransferase: cobO.

## Modules complete in this genome
* Heme biosynthesis, plants and bacteria, glutamate => heme (M00121)
* Siroheme biosynthesis, glutamyl-tRNA => siroheme (M00846)
